Organism: Zea mays
Source: MapMan bin assignment (MapMan store resource 537)

Genes assigned to this bin (2):
- LOC100283631 (uncharacterized LOC100283631)
- LOC103634040 (PPR repeat - TIP49 superfamily - syntaxin pseudogene)

MapMan bin: Vesicle trafficking > multi-pathway trafficking regulation > target membrane fusion > SNARE membrane fusion complexes > Qc-type SNARE components > SYP7-group component
Identifier: 22.5.3.1.4.3
Parent bin: Vesicle trafficking > multi-pathway trafficking regulation > target membrane fusion > SNARE membrane fusion complexes > Qc-type SNARE components
